Minicystis-rosea (paromita98/RECONSTRUCTION-OF-GENOME-SCALE-METABOLIC-MODEL): sucrose biosynthesis III
Organism: Minicystis rosea
4 reactions and 1 gene.

1. D-glucose-6-phosphate aldose-ketose-isomerase (rxn00558_c0), EC 5.3.1.9
   D-glucose-6-phosphate <-> D-fructose-6-phosphate  (cytosol)
   Genes: NZ_CP016211_1_420588_422153

2. beta-D-Glucose 6-phosphate ketol-isomerase (rxn02380_c0), EC 5.3.1.9
   beta-D-Glucose 6-phosphate <-> D-fructose-6-phosphate  (cytosol)
   Genes: NZ_CP016211_1_420588_422153

3. alpha-D-Glucose 6-phosphate ketol-isomerase (rxn01977_c0), EC 5.3.1.9
   D-glucose-6-phosphate <-> beta-D-Glucose 6-phosphate  (cytosol)
   Genes: NZ_CP016211_1_420588_422153

4. alpha-D-Glucose 6-phosphate ketol-isomerase (rxn15364_c0), EC 5.3.1.9
   6-O-phosphonato-alpha-D-glucopyranose <-> 6-O-phosphonato-beta-D-fructofuranose  (cytosol)
   Genes: NZ_CP016211_1_420588_422153